GDP-L-fucose biosynthesis via de novo pathway in Filimonas effusa

Class: Nucleotide-sugar biosynthesis. Proteins placed by automatic annotation (unreviewed entries).

Sub-pathway: GDP-L-fucose from GDP-alpha-D-mannose
Step 2 of 2: GDP-L-fucose synthase (EC 1.1.1.271). Genes: fcl (ESB13_11440, A0A4Q1DFD7)
  GDP-beta-L-fucose + NADP(+) = GDP-4-dehydro-alpha-D-rhamnose + NADPH + H(+) [RHEA:18885]
